ethylmalonyl-CoA pathway

Organism: Rhodobacter sphaeroides 2.4.1
Source: GCF_000012905Cyc 28.1 (computationally predicted pathway/genome database)

Identifier: PWY-5741
Synonyms: ethylmalonyl pathway
Pathway class: Generation of Precursor Metabolites and Energy
Linked pathways: (S)-malate -> Biosynthesis; propanoyl-CoA -> propanoyl CoA degradation I
Evidence: computational

Steps:
1. 2 acetyl-CoA <=> acetoacetyl-CoA + coenzyme A (EC 2.3.1.16, 2.3.1.9; ACETYL-COA-ACETYLTRANSFER-RXN)
   enzyme: acetyl-CoA acetyltransferase, encoded by RSP_0745, RSP_2197
   enzyme: putative Thiolase, encoded by RSP_3184
   enzyme: beta-ketothiolase, encoded by RSP_1354
2. acetoacetyl-CoA + NADPH + H+ => (3R)-3-hydroxybutanoyl-CoA + NADP+ (EC 1.1.1.36; RXN-5901)
   enzyme: 2-hydroxycyclohexane-1-carbonyl-CoA dehydrogenase, encoded by RSP_3963
3. (3R)-3-hydroxybutanoyl-CoA <=> crotonyl-CoA + H2O (EC 4.2.1.55; 3-HYDROXBUTYRYL-COA-DEHYDRATASE-RXN)
   no enzyme is linked to this step in the database
4. crotonyl-CoA + CO2 + NADPH => (2S)-ethylmalonyl-CoA + NADP+ (EC 1.3.1.85; RXN-8957)
   enzyme: crotonyl-CoA carboxylase/reductase, encoded by RSP_0960
5. (2S)-ethylmalonyl-CoA => (2R)-ethylmalonyl-CoA (EC 5.1.99.1; RXN-16391)
   enzyme: methylmalonyl-CoA epimerase, encoded by RSP_0812
6. (2R)-ethylmalonyl-CoA => (2S)-methylsuccinyl-CoA (EC 5.4.99.63; RXN-8958)
   enzyme: (2R)-ethylmalonyl-CoA mutase, encoded by MeaA (RSP_0961); evidence: computational, PMID 15189570
7. (2S)-methylsuccinyl-CoA + an oxidized electron-transfer flavoprotein + H+ => 2-methylfumaryl-CoA + a reduced electron-transfer flavoprotein (EC 1.3.8.12; RXN-8959)
   enzyme: (2S)-methylsuccinyl-CoA dehydrogenase, encoded by RSP_1679
8. 2-methylfumaryl-CoA + H2O => (2R,3S)-β-methylmalyl-CoA (EC 4.2.1.148; RXN-8960)
   no enzyme is linked to this step in the database
9. (2R,3S)-β-methylmalyl-CoA => glyoxylate + propanoyl-CoA (EC 4.1.3.24; RXN-8961)
   enzyme: beta-methylmalyl-CoA/L-malyl-CoA lyase, encoded by RSP_1771
10. glyoxylate + acetyl-CoA => (S)-malyl-CoA (EC 4.1.3.24; MALYL-COA-LYASE-RXN)
   enzyme: beta-methylmalyl-CoA/L-malyl-CoA lyase, encoded by RSP_1771
11. phosphate + (S)-malyl-CoA + ADP <=> (S)-malate + coenzyme A + ATP (EC 6.2.1.9; MALATE--COA-LIGASE-RXN)
   no enzyme is linked to this step in the database

Genes (10): RSP_0745, RSP_2197, RSP_3184, RSP_1354, RSP_3963, RSP_0960, RSP_0812, MeaA, RSP_1679, RSP_1771
